Pathway: Glutathione metabolism - Flavobacterium collinsii
KEGG pathway fcs00480
Organism: Flavobacterium collinsii (Prokaryotes > Bacteria > Bacteroidota > Flavobacterium)
Genes are placed on KEGG's reference pathway by orthology. The organism may not use every step.
Class: Metabolism > Metabolism of other amino acids

Reactions
- Glutathione => Glutathione disulfide. Hydrogen peroxide + 2 Glutathione <=> Glutathione disulfide + 2 H2O (R00274, EC 1.11.1.9). Catalysed by glutathione peroxidase: btuE (TRV642_3155).
- Glutathione => Cys-Gly + L-Glutamate. Glutathione + H2O <=> Cys-Gly + L-Glutamate (R00494, EC 3.4.19.13). Catalysed by gamma-glutamyltranspeptidase / glutathione hydrolase: ggt (TRV642_4147).
- Cys-Gly => Glycine + L-Cysteine. Cys-Gly + H2O <=> L-Cysteine + Glycine (R00899, EC 3.4.11.2, 3.4.13.-). Catalysed by aminopeptidase N: TRV642_1343, TRV642_2569, TRV642_3332; dipeptidase D: pepD (TRV642_2602).
- Glutathione + L-Amino acid => (5-L-Glutamyl)-L-amino acid + Cys-Gly. Glutathione + L-Amino acid <=> Cys-Gly + (5-L-Glutamyl)-L-amino acid (R01262, EC 2.3.2.2). Catalysed by gamma-glutamyltranspeptidase / glutathione hydrolase: ggt.
- R-S-Glutathione => R-S-Cysteinylglycine + L-Glutamate. R-S-Glutathione + H2O <=> R-S-Cysteinylglycine + L-Glutamate (R03916, EC 2.3.2.2). Catalysed by gamma-glutamyltranspeptidase / glutathione hydrolase: ggt.
- R-S-Cysteinylglycine => S-Substituted L-cysteine + Glycine. R-S-Cysteinylglycine + H2O <=> S-Substituted L-cysteine + Glycine (R04951, EC 3.4.11.2, 3.4.13.-). Catalysed by aminopeptidase N: TRV642_1343, TRV642_2569, TRV642_3332; dipeptidase D: pepD.
- NADP+ => NADPH. Isocitrate + NADP+ <=> 2-Oxoglutarate + CO2 + NADPH + H+ (R00267, EC 1.1.1.42). Catalysed by isocitrate dehydrogenase: icd (TRV642_2340).
